Phenylacetate degradation in Gordonibacter massiliensis (ex Traore et al. 2017)

Class: Aromatic compound metabolism. Proteins placed by automatic annotation (unreviewed entries).

Member: phenylacetate--CoA ligase (EC 6.2.1.30). Genes: H7313_09310 (A0A842JBI8), H7313_09275 (A0A842JIF4)
  2-phenylacetate + ATP + CoA = phenylacetyl-CoA + AMP + diphosphate [RHEA:20956]
